One subsystem of Haecon_GEMv04 (haecon-GEM), a genome-scale metabolic model of Haemonchus contortus: 10 reactions and 5 genes.

reaction | equation | compartment | EC | gene rule | PMID
ATP:(R)-mevalonate 5-phosphotransferase | (R)-mevalonate + ATP => (R)-5-phosphomevalonate + ADP + H+ | cytosol | 2.7.1.36 | V3C99_001163 | 1377680, 14730012, 11108725, 11111075, 12121718, 17180682, 7904598
ATP:(R)-5-phosphomevalonate phosphotransferase | (R)-5-diphosphomevalonate + ADP <=> (R)-5-phosphomevalonate + ATP | cytosol | 2.7.4.2 | V3C99_016290 | 16519518, 14729858, 10191291, 11108725, 12121718, 17180682, 8663599
isopentenyl-diphosphate Delta3-Delta2-isomerase | isopentenyl-pPP => dimethylallyl-PP | cytosol | 5.3.3.2 | V3C99_001032 | 8806705, 11108725, 12121718, 17180682
14-demethyllanosterol,ferrocytochrome-b5:oxygen oxidoreductase (hydroxylating) | 14-demethyllanosterol + H+ + NADPH + O2 => 4alpha-hydroxymethyl-4beta-methyl-5alpha-cholesta-8,24-dien-3beta-ol + H2O + NADP+ | cytosol | 1.14.13.72 | V3C99_008506 | -
MAR01493 | 4alpha-hydroxymethyl-4beta-methyl-5alpha-cholesta-8,24-dien-3beta-ol + H+ + NADPH + O2 => 4alpha-formyl-4beta-methyl-5alpha-cholesta-8,24-dien-3beta-ol + 2 H2O + NADP+ | cytosol | 1.14.13.72 | V3C99_008506 | -
MAR01494 | 4alpha-formyl-4beta-methyl-5alpha-cholesta-8,24-dien-3beta-ol + H+ + NADPH + O2 => 4alpha-carboxy-4beta-methyl-5alpha-cholesta-8,24-dien-3beta-ol + H2O + NADP+ | cytosol | 1.14.13.72 | V3C99_008506 | -
MAR01502 | 4alpha-methylzymosterol + H+ + NADPH + O2 => 4alpha-hydroxymethyl-5alpha-cholesta-8,24-dien-3beta-ol + H2O + NADP+ | cytosol | 1.14.13.72 | V3C99_008506 | -
MAR01503 | 4alpha-hydroxymethyl-5alpha-cholesta-8,24-dien-3beta-ol + H+ + NADPH + O2 => 4alpha-formyl-5alpha-cholesta-8,24-dien-3beta-ol + 2 H2O + NADP+ | cytosol | 1.14.13.72 | V3C99_008506 | -
MAR01504 | 4alpha-formyl-5alpha-cholesta-8,24-dien-3beta-ol + H+ + NADPH + O2 => 4alpha-carboxy-5alpha-cholesta-8,24-dien-3beta-ol + H2O + NADP+ | cytosol | 1.14.13.72 | V3C99_008506 | -
cholesterol:NADP+ Delta24-oxidoreductase | desmosterol + H+ + NADPH => cholesterol + NADP+ | cytosol | 1.3.1.72 | V3C99_011012 | 11519011, 15670717, 7946524, 9465114

Genes: V3C99_001163, V3C99_016290, V3C99_001032, V3C99_008506, V3C99_011012

Subsystem: Cholesterol biosynthesis 1 (Bloch pathway)